# Sulfur relay system - Phaeobacter inhibens DSM 17395
KEGG pathway pga04122
Organism: Phaeobacter inhibens DSM 17395 (Prokaryotes > Bacteria > Alphaproteobacteria > Phaeobacter)
Projected from a reference pathway through KEGG orthologs, so not all of it need apply to this organism.
Class: Genetic Information Processing > Folding, sorting and degradation

## Interactions and regulation (reference wiring, genes placed by orthology)
  Key: -> activation, -| inhibition, => induced expression, =| repressed expression, --- binding, -+- dissociation, ..> indirect effect, -/- lost interaction, ... state change.
  PGA1_c15360 [iscS] -> PGA1_c29430 [TST]
  PGA1_c15360 [iscS] -> PGA1_c13460 [tusA]
  PGA1_c02900 [moaD]/PGA1_c16230 [moaD]/PGA1_c18630 [moaD] -> moaE

## Genes
  PGA1_c15360: putative cysteine desulfurase [K04487; EC 2.8.1.7]
  PGA1_c29430: 3-mercaptopyruvate sulfurtransferase [K01011; EC 2.8.1.1, 2.8.1.2]
  PGA1_c13460: putative sulfurtransferase [K04085; EC 2.8.1.-]
  mnmA (PGA1_c14340): tRNA-specific 2-thiouridylase MnmA [K00566; EC 2.8.1.13]
  moaE (PGA1_c02910): molybdopterin-converting factor subunit 2 [K03635; EC 2.8.1.12]
  moaA (PGA1_c10200): molybdenum cofactor biosynthesis protein [K03639; EC 4.1.99.22]
  PGA1_c02900: putative molybdopterin-converting factor subunit 1 [K03636]
  PGA1_c16230: hypothetical protein [K03636]
  PGA1_c18630: hypothetical protein [K03636]
  moaC (PGA1_c16920): molybdenum cofactor biosynthesis protein [K03637; EC 4.6.1.17]
